A KEGG organism pathway
Organism: Pseudomonas lurida (Prokaryotes > Bacteria > other Gammaproteobacteria > Pseudomonas)
The steps and any description are KEGG's general ones. This genome's genes are matched to them by orthology.

Reactions:
* Formamide => Ammonia. Formamide + H2O <=> Formate + Ammonia (R00524, EC 3.5.1.49). Catalysed by formamidase: A7318_10480.
* alpha-Aminopropiononitrile => Alanine. alpha-Aminopropiononitrile + 2 H2O <=> Alanine + Ammonia (R03542, EC 3.5.5.1). Catalysed by nitrilase: A7318_10980.
* gamma-Amino-gamma-cyanobutanoate => Glutamate. gamma-Amino-gamma-cyanobutanoate + 2 H2O <=> Glutamate + Ammonia (R01887, EC 3.5.5.1). Catalysed by nitrilase: A7318_10980.
* L-Asparagine => L-Aspartate. L-Asparagine + H2O <=> L-Aspartate + Ammonia (R00485, EC 3.5.1.1). Catalysed by L-asparaginase: A7318_26985.
* 3-Cyano-L-alanine => gamma-Glutamyl-beta-cyanoalanine. 3-Cyano-L-alanine + L-Glutamate <=> gamma-Glutamyl-beta-cyanoalanine + H2O (R03970, EC 2.3.2.2). Catalysed by gamma-glutamyltranspeptidase / glutathione hydrolase: A7318_03015, A7318_11800.
* 3-Aminopropiononitrile => gamma-Glutamyl-beta-aminopropiononitrile. 3-Aminopropiononitrile + L-Glutamate <=> gamma-Glutamyl-beta-aminopropiononitrile + H2O (R03971, EC 2.3.2.2). Catalysed by gamma-glutamyltranspeptidase / glutathione hydrolase: A7318_03015, A7318_11800.
* Dhurrin => (S)-4-Hydroxymandelonitrile. Dhurrin + H2O <=> (S)-4-Hydroxymandelonitrile + beta-D-Glucose (R10035, EC 3.2.1.21). Catalysed by beta-glucosidase: A7318_06160.
* Glycine <=> L-Serine. 5,10-Methylenetetrahydrofolate + Glycine + H2O <=> Tetrahydrofolate + L-Serine (R00945, EC 2.1.2.1). Catalysed by glycine hydroxymethyltransferase: glyA (A7318_23305), glyA (A7318_24985).
* Prunasin => Mandelonitrile. Prunasin + H2O <=> Mandelonitrile + D-Glucose (R02558, EC 3.2.1.21). Catalysed by beta-glucosidase: A7318_06160.
* Amygdalin => Prunasin. Prunasin + D-Glucose <=> Amygdalin + H2O (R02985, EC 3.2.1.21). Catalysed by beta-glucosidase: A7318_06160.
* Lotaustralin => (2R)-2-Hydroxy-2-methylbutanenitrile. Lotaustralin + H2O <=> (2R)-2-Hydroxy-2-methylbutanenitrile + beta-D-Glucose (R10039, EC 3.2.1.21). Catalysed by beta-glucosidase: A7318_06160.
* Linamarin => Acetone cyanohydrin. Linamarin + H2O <=> Acetone cyanohydrin + beta-D-Glucose (R10040, EC 3.2.1.21). Catalysed by beta-glucosidase: A7318_06160.

Compounds on the reference map, across all species:
Ammonia; Glycine; L-Aspartate; L-Serine; L-Phenylalanine; L-Tyrosine; L-Cysteine; L-Asparagine; L-Valine; Glutamate; L-Isoleucine; Formamide; Mandelonitrile; Prunasin; Hydrogen cyanide; Alanine; Linamarin; 3-Cyano-L-alanine; Acetone cyanohydrin; N-Hydroxy-L-tyrosine; (E)-2-Methylpropanal oxime; (S)-4-Hydroxymandelonitrile; (E)-4-Hydroxyphenylacetaldoxime; Dhurrin; 3-Aminopropiononitrile; gamma-Glutamyl-beta-cyanoalanine; alpha-Aminopropiononitrile; gamma-Amino-gamma-cyanobutanoate; gamma-Glutamyl-beta-aminopropiononitrile; Amygdalin; Lotaustralin; N,N-Dihydroxy-L-tyrosine; Phenylacetonitrile; (Z)-Phenylacetaldehyde oxime; (2R)-2-Hydroxy-2-methylbutanenitrile; (E)-2-Methylbutanal oxime; N-Hydroxy-L-phenylalanine; (E)-Phenylacetaldoxime; N,N-Dihydroxy-L-phenylalanine; N-Hydroxy-L-isoleucine; N,N-Dihydroxy-L-isoleucine; (Z)-2-Methylbutanal oxime; N-Hydroxy-L-valine; N,N-Dihydroxy-L-valine; (Z)-2-Methylpropanal oxime

This pathway is Cyanoamino acid metabolism - Pseudomonas lurida.
KEGG pathway pfx00460
Class: Metabolism > Metabolism of other amino acids

Related pathways:
* Alanine, aspartate and glutamate metabolism; Glycine, serine and threonine metabolism; Cysteine and methionine metabolism; Valine, leucine and isoleucine biosynthesis; Tyrosine metabolism; Phenylalanine metabolism; beta-Alanine metabolism; Selenocompound metabolism; D-Amino acid metabolism; Glutathione metabolism; Nitrogen metabolism
